Methylglyoxal degradation in Hasllibacter halocynthiae

Class: Secondary metabolite metabolism. Proteins placed by automatic annotation (unreviewed entries).

Sub-pathway: (R)-lactate from methylglyoxal
Step 2 of 2: hydroxyacylglutathione hydrolase (EC 3.1.2.6). Genes: gloB (BCF33_1465, A0A2T0X149)
  an S-(2-hydroxyacyl)glutathione + H2O = a 2-hydroxy carboxylate + glutathione + H(+) [RHEA:21864]
